Organism: Streptomyces alboflavus. Proteins placed by automatic annotation (unreviewed entries).

Member: coproporphyrinogen III oxidase (coproporphyrin-forming) (EC 1.3.3.15). Genes: SMD44_06639 (A0A1Z1WL83)
  coproporphyrinogen III + 3 O2 = coproporphyrin III + 3 H2O2 [RHEA:43436]

Pathway: protoheme biosynthesis (porphyrin-containing compound metabolism) in Streptomyces alboflavus.
